Organism: Daucus carota
Source: MapMan bin assignment (PLAZA 5.0)

Genes assigned to this bin (5):
DCAR_011111, DCAR_011426, DCAR_013996, DCAR_024701, DCAR_028666

MapMan bin: Protein modification > glycosylation > N-linked glycosylation > oligosaccharyl transferase (OST) complex > component STT3
Identifier: 18.1.1.5.7
Parent bin: Protein modification > glycosylation > N-linked glycosylation > oligosaccharyl transferase (OST) complex
